tRNA charging

Organism: Shewanella oneidensis MR-1
Source: SONE211586Cyc 22.5 (computationally predicted pathway/genome database)

Steps:
1. initiator tRNAMet + L-methionine + ATP => an L-methionyl-[initiator tRNAMet] + diphosphate + AMP (EC 6.1.1.10; RXN-16165)
   enzyme: methionyl-tRNA synthetase MetG, encoded by metG (SO_2619); located in cytosol
2. a tRNAGly + glycine + ATP => a glycyl-[tRNAGly] + diphosphate + AMP (EC 6.1.1.14; GLYCINE--TRNA-LIGASE-RXN)
   enzyme: glycyl-tRNA synthetase beta subunit GlyS, encoded by glyS (SO_0014); located in cytosol
   enzyme: glycyl-tRNA synthetase alpha subunit GlyQ, encoded by glyQ (SO_0015); located in cytosol
3. a tRNAHis + L-histidine + ATP => an L-histidyl-[tRNAHis] + diphosphate + AMP (EC 6.1.1.21; HISTIDINE--TRNA-LIGASE-RXN)
   enzyme: histidyl-tRNA synthetase HisS, encoded by hisS (SO_3311); located in cytosol
4. L-lysine + a tRNALys + ATP => an L-lysyl-[tRNALys] + diphosphate + AMP (EC 6.1.1.6; LYSINE--TRNA-LIGASE-RXN)
   enzyme: lysyl-tRNA synthetase LysS, encoded by lysS (SO_0992); located in cytosol
5. elongator tRNAMet + L-methionine + ATP => an L-methionyl-[elongator tRNAMet] + diphosphate + AMP (EC 6.1.1.10; METHIONINE--TRNA-LIGASE-RXN)
   enzyme: methionyl-tRNA synthetase MetG, encoded by metG (SO_2619); located in cytosol
6. a tRNAPhe + L-phenylalanine + ATP => an L-phenylalanyl-[tRNAPhe] + diphosphate + AMP (EC 6.1.1.20; PHENYLALANINE--TRNA-LIGASE-RXN)
   enzyme: phenylalanyl-tRNA synthetase alpha subunit PheS, encoded by pheS (SO_2085); located in cytosol
   enzyme: phenylalanyl-tRNA synthetase beta subunit PheT, encoded by pheT (SO_2086); located in cytosol
7. a tRNAPro + L-proline + ATP => an L-prolyl-[tRNAPro] + diphosphate + AMP (EC 6.1.1.15; PROLINE--TRNA-LIGASE-RXN)
   enzyme: prolyl-tRNA synthetase ProS, encoded by proS (SO_3154); located in cytosol
8. a tRNAser + L-serine + ATP => an L-seryl-[tRNAser] + diphosphate + AMP (EC 6.1.1.11; SERINE--TRNA-LIGASE-RXN)
   enzyme: seryl-tRNA synthetase SerS, encoded by serS (SO_2310); located in cytosol
9. a tRNAThr + L-threonine + ATP => an L-threonyl-[tRNAThr] + diphosphate + AMP (EC 6.1.1.3; THREONINE--TRNA-LIGASE-RXN)
   enzyme: threonyl-tRNA synthetase ThrS, encoded by thrS (SO_2299); located in cytosol
10. L-tryptophan + a tRNATrp + ATP => AMP + diphosphate + an L-tryptophanyl-[tRNATrp] (EC 6.1.1.2; TRYPTOPHAN--TRNA-LIGASE-RXN)
   enzyme: tryptophanyl-tRNA synthetase TrpS, encoded by trpS (SO_0294); located in cytosol
11. a tRNATyr + L-tyrosine + ATP => an L-tyrosyl-[tRNATyr] + diphosphate + AMP (EC 6.1.1.1; TYROSINE--TRNA-LIGASE-RXN)
   enzyme: tyrosyl-tRNA synthetase TyrS, encoded by tyrS (SO_1315); located in cytosol
12. tRNAasp + L-aspartate + ATP => an L-aspartyl-[tRNAasp] + diphosphate + AMP (EC 6.1.1.12; ASPARTATE--TRNA-LIGASE-RXN)
   enzyme: aspartyl-tRNA synthetase AspS, encoded by aspS (SO_2433); located in cytosol
13. tRNAAsn + L-asparagine + ATP => an L-asparaginyl-[tRNAAsn] + diphosphate + AMP (EC 6.1.1.22; ASPARAGINE--TRNA-LIGASE-RXN)
   enzyme: asparaginyl-tRNA synthetase AsnS, encoded by asnS (SO_2218); located in cytosol
14. a tRNAAla + L-alanine + ATP => an L-alanyl-[tRNAAla] + diphosphate + AMP (EC 6.1.1.7; ALANINE--TRNA-LIGASE-RXN)
   enzyme: alanyl-tRNA synthetase AlaS, encoded by alaS (SO_3428); located in cytosol
15. a tRNAVal + L-valine + ATP => an L-valyl-[tRNAVal] + diphosphate + AMP (EC 6.1.1.9; VALINE--TRNA-LIGASE-RXN)
   enzyme: valyl-tRNA synthetase ValS, encoded by valS (SO_3424); located in cytosol
16. a tRNALeu + L-leucine + ATP => an L-leucyl-[tRNALeu] + diphosphate + AMP (EC 6.1.1.4; LEUCINE--TRNA-LIGASE-RXN)
   enzyme: leucyl-tRNA synthetase LeuS, encoded by leuS (SO_1174); located in cytosol
17. a tRNAIle + L-isoleucine + ATP => an L-isoleucyl-[tRNAIle] + diphosphate + AMP (EC 6.1.1.5; ISOLEUCINE--TRNA-LIGASE-RXN)
   enzyme: isoleucyl-tRNA synthetase IleS, encoded by ileS (SO_3532); located in cytosol
18. a tRNAglu + L-glutamate + ATP => an L-glutamyl-[tRNAGlu] + diphosphate + AMP (EC 6.1.1.17; GLURS-RXN)
   enzyme: glutamyl-tRNA synthetase GltX, encoded by gltX (SO_3130); located in cytosol
19. a tRNAGln + L-glutamine + ATP => an L-glutaminyl-[tRNAGln] + diphosphate + AMP (EC 6.1.1.18; GLUTAMINE--TRNA-LIGASE-RXN)
   enzyme: glutaminyl-tRNA synthetase GlnS, encoded by glnS (SO_1786); located in cytosol
20. a tRNACys + L-cysteine + ATP => an L-cysteinyl-[tRNACys] + diphosphate + AMP (EC 6.1.1.16; CYSTEINE--TRNA-LIGASE-RXN)
   enzyme: cysteinyl-tRNA synthetase CysS, encoded by cysS (SO_1791); located in cytosol
21. a tRNAArg + L-arginine + ATP => an L-arginyl-[tRNAArg] + diphosphate + AMP (EC 6.1.1.19; ARGININE--TRNA-LIGASE-RXN)
   enzyme: arginyl-tRNA synthetase ArgS, encoded by argS (SO_4123); located in cytosol

Genes (123): metG, glyS, glyQ, hisS, lysS, pheS, pheT, proS, serS, thrS, trpS, tyrS, aspS, asnS, alaS, valS, leuS, ileS, gltX, glnS, cysS, argS, SO_t010, SO_t009, SO_t007, SO_t041, SO_t033, SO_t012, SO_t011, SO_t026, SO_t099, SO_t057, SO_t062, SO_t059, SO_t056, SO_t061, SO_t058, SO_t055, SO_t060, SO_t027, SO_t018, SO_t030, SO_t014, SO_t029, SO_t023, SO_t028, SO_t022, SO_t079, SO_t091, SO_t081, SO_t097, SO_t037, SO_t024, SO_t098, SO_t044, SO_t090, SO_t038, SO_t084, SO_t032, SO_t031, SO_t080, SO_t101, SO_t008, SO_t005, SO_t082, SO_t013, SO_t045, SO_t006, SO_t047, SO_t046, SO_t053, SO_t102, SO_t054, SO_t001, SO_t050, SO_t048, SO_t051, SO_t049, SO_t052, SO_t070, SO_t004, SO_t095, SO_t063, SO_t072, SO_t076, SO_t075, SO_t074, SO_t040, SO_t073, SO_t039, SO_t077, SO_t043, SO_t019, SO_t015, SO_t094, SO_t021, SO_t093, SO_t036, SO_t092, SO_t035, SO_t096, SO_t003, SO_t064, SO_t066, SO_t071, SO_t069, SO_t067, SO_t065, SO_t068, SO_t020, SO_t017, SO_t016, SO_t034, SO_t042, SO_t100, SO_t086, SO_t085, SO_t089, SO_t083, SO_t088, SO_t078, SO_t087, SO_t025

Identifier: TRNA-CHARGING-PWY
Pathway class: Aminoacyl-tRNA Charging; Metabolic Clusters
Evidence: computational
